A KEGG organism pathway
Organism: Solilutibacter oculi (Prokaryotes > Bacteria > other Gammaproteobacteria > Solilutibacter)
Projected from a reference pathway through KEGG orthologs, so not all of it need apply to this organism.
Only part of this genome's gene assignments is listed here.

[Genes]
- DCD74_00050: 16S ribosomal RNA [K01977]
- rrf (DCD74_00070): 5S ribosomal RNA [K01985]
- rplK (DCD74_01480): large subunit ribosomal protein L11 [K02867]
- DCD74_01630: 50S ribosomal protein L15 [K02876]
- rplQ (DCD74_01660): large subunit ribosomal protein L17 [K02879]
- rplU (DCD74_01950): large subunit ribosomal protein L21 [K02888]
- DCD74_01575: 50S ribosomal protein L29 [K02904]
- DCD74_02855: 50S ribosomal protein L32 [K02911]
- rpmG (DCD74_10600): large subunit ribosomal protein L33 [K02913]
- DCD74_10250: 50S ribosomal protein L34 [K02914]
- DCD74_02055: 30S ribosomal protein S16 [K02959]
- DCD74_01580: 30S ribosomal protein S17 [K02961]
- rpsR (DCD74_03995): small subunit ribosomal protein S18 [K02963]
- rpsB (DCD74_06320): small subunit ribosomal protein S2 [K02967]
- DCD74_01650: 30S ribosomal protein S4 [K02986]
- DCD74_03990: 30S ribosomal protein S6 [K02990]
- DCD74_01855: 30S ribosomal protein THX [K19033]

This pathway is Ribosome - Solilutibacter oculi.
KEGG pathway lue03010
Class: Genetic Information Processing > Translation
